Pathway: Integrated stress response (ISR) signaling pathway - Solenopsis invicta (red fire ant)
KEGG pathway soc04156
Organism: Solenopsis invicta (red fire ant) (Eukaryotes > Animals > Insects > Hymenoptera)
Genes are placed on KEGG's reference pathway by orthology. The organism may not use every step.
Class: Cellular Processes > Cell growth and death

Genes
Hsc70-3 (105201924): endoplasmic reticulum chaperone BiP isoform X1 [K09490; EC 5.6.1.10]
Gcn2 (105197320): eIF-2-alpha kinase GCN2 [K16196; EC 2.7.11.1]
Atg8a (105208115): gamma-aminobutyric acid receptor-associated protein [K08341]
Hsp90 (105204027): heat shock protein 83 [K04079]
Chchd2 (105208260): coiled-coil-helix-coiled-coil-helix domain-containing protein 2 [K22758]
105198614: metalloendopeptidase OMA1, mitochondrial isoform X1 [K23010; EC 3.4.24.-]
Lon (105205478): lon protease homolog, mitochondrial isoform X1 [K08675; EC 3.4.21.53]
105200455: interferon-induced, double-stranded RNA-activated protein kinase [K16194; EC 2.7.11.1]
105203171: LOW QUALITY PROTEIN: eukaryotic translation initiation factor 2-alpha kinase 1 [K16194; EC 2.7.11.1]
105203233: eIF-2-alpha kinase GCN2 [K16194; EC 2.7.11.1]
105205421: eukaryotic translation initiation factor 2-alpha kinase 1 isoform X1 [K16194; EC 2.7.11.1]
eIF2alpha (105207725): eukaryotic translation initiation factor 2 subunit 1 [K03237]
eIF2beta (105202889): eukaryotic translation initiation factor 2 subunit 2 isoform X1 [K03238]
eIF2Balpha (105205703): translation initiation factor eIF-2B subunit alpha isoform X1 [K03239]
eIF2Bbeta (105195431): translation initiation factor eIF-2B subunit beta [K03754]
eIF2Bgamma (105198852): translation initiation factor eIF-2B subunit gamma [K03241]
eIF2Bdelta (105195489): translation initiation factor eIF-2B subunit delta [K03680]
eIF2Bepsilon (105207600): translation initiation factor eIF-2B subunit epsilon [K03240]
KEH20_t17 (64988708): tRNA-Met [K14230]
105202177: serine/threonine-protein phosphatase PP1-beta catalytic subunit isoform X2 [K06269; EC 3.1.3.16]
105205976: serine/threonine-protein phosphatase alpha-2 isoform [K06269; EC 3.1.3.16]
crc (105196269): myb-like protein P isoform X1 [K04374]
Hsc70-5 (105194672): heat shock 70 kDa protein cognate 5 [K04043]
105194784: heat shock 70 kDa protein cognate 5 [K04043]
105200658: heat shock protein 60A [K04077; EC 5.6.1.7]
Tor (105193564): serine/threonine-protein kinase mTOR isoform X2 [K07203; EC 2.7.11.1]
raptor (105205268): regulatory-associated protein of mTOR isoform X1 [K07204]
PRAS40 (105206008): uncharacterized protein LOC105206008 isoform X1 [K16184]
Lst8 (105199966): target of rapamycin complex subunit lst8 [K08266]
Tti1 (105201157): TELO2-interacting protein 1 homolog isoform X1 [K20403]
105201511: glutathione-specific gamma-glutamylcyclotransferase 1 [K07232; EC 4.3.2.7]
105208239: putative glutathione-specific gamma-glutamylcyclotransferase 2 [K07232; EC 4.3.2.7]
